L-serine biosynthesis in Saccharopolyspora rectivirgula

Class: Amino-acid biosynthesis. Proteins placed by automatic annotation (unreviewed entries).

Sub-pathway: L-serine from 3-phospho-D-glycerate
Step 1 of 3: phosphoglycerate dehydrogenase (EC 1.1.1.95); 2-oxoglutarate reductase (EC 1.1.1.399). Genes: GU90_18080 (A0A073AT88)
  (2R)-3-phosphoglycerate + NAD(+) = 3-phosphooxypyruvate + NADH + H(+) [RHEA:12641]
  (R)-2-hydroxyglutarate + NAD(+) = 2-oxoglutarate + NADH + H(+) [RHEA:49612]
Step 2 of 3: phosphoserine transaminase (EC 2.6.1.52). Genes: serC (GU90_03275, A0A073B0C9)
  O-phospho-L-serine + 2-oxoglutarate = 3-phosphooxypyruvate + L-glutamate [RHEA:14329]
  4-(phosphooxy)-L-threonine + 2-oxoglutarate = (R)-3-hydroxy-2-oxo-4-phosphooxybutanoate + L-glutamate [RHEA:16573]
Step 3 of 3: phosphoserine phosphatase (EC 3.1.3.3). Genes: GU90_16875 (A0A073AVP1)
  O-phospho-L-serine + H2O = L-serine + phosphate [RHEA:21208]
  O-phospho-D-serine + H2O = D-serine + phosphate [RHEA:24873]
